One subsystem of EMBL GEMs Micromonospora auratinigra DSM 44815, a genome-scale metabolic model of Micromonospora auratinigra DSM 44815: 4 reactions and 9 genes.
The model file names no subsystems; reactions are grouped by the subsystem or pathway that their identifiers have in BiGG, VMH, KEGG or MetaCyc, so a group may be only a fragment of its pathway.

1. Methylglyoxal synthase, EC 4.2.3.3
   Dihydroxyacetone phosphate → Methylglyoxal + Phosphate  (cytosol)
   Genes: WP_091658781.1 (can also be spontaneous)

2. Aldose reductase (methylglyoxal), EC 1.1.1.-
   H+ + Methylglyoxal + Nicotinamide adenine dinucleotide phosphate - reduced → Acetol + Nicotinamide adenine dinucleotide phosphate  (cytosol)
   Genes: WP_091669142.1 or WP_091670832.1 or WP_091670835.1 or WP_091671085.1

3. Lactoylglutathione lyase, EC 4.4.1.5
   Reduced glutathione + Methylglyoxal → (R)-S-Lactoylglutathione  (cytosol)
   Genes: WP_091655810.1 or WP_091667813.1

4. Hydroxyacylglutathione hydrolase, EC 3.1.2.6
   H2O + (R)-S-Lactoylglutathione → Reduced glutathione + H+ + D-Lactate  (cytosol)
   Genes: WP_091657699.1 or WP_091659814.1

Subsystem: Methylglyoxal Metabolism